Organism: Thiothrix subterranea Ku-5, genome GCF_016772315.1 (Gammaproteobacteria); 13 of 16 orthologous groups of one pathway present.

- GltA, Citrate synthase (COG0372; EC 2.3.3.16): HMY34_RS00705 (WP_202717257.1, 382 aa), HMY34_RS02320 (WP_202717712.1, 434 aa)
- AcnA, Aconitase A (COG1048; EC 4.2.1.3): HMY34_RS00710 (WP_202717258.1, 867 aa)
- AcnB, Aconitase B (COG1049; EC 4.2.1.3): HMY34_RS02315 (WP_202717711.1, 867 aa)
- Icd, Isocitrate dehydrogenase (COG0538; EC 1.1.1.42): HMY34_RS19805 (WP_202717122.1, 417 aa)
- IcdM, Isocitrate dehydrogenase (COG2838; EC 1.1.1.42): HMY34_RS15955 (WP_202716431.1, 756 aa)
- LeuB, Isocitrate dehydrogenase (COG0473; EC 1.1.1.42): HMY34_RS03900 (WP_202718003.1, 359 aa)
- SucA, 2-oxoglutarate dehydrogenase complex, dehydrogenase (E1) component (COG0567; EC 1.2.4.2): HMY34_RS01075 (WP_202717327.1, 948 aa), HMY34_RS19060 (WP_202716989.1, 920 aa)
- SucD, Succinyl-CoA synthetase, alpha subunit (COG0074; EC 6.2.1.5): HMY34_RS02325 (WP_202717713.1, 291 aa)
- SucC, Succinyl-CoA synthetase, beta subunit (COG0045; EC 6.2.1.5): HMY34_RS02330 (WP_202717714.1, 389 aa)
- SdhA, Succinate dehydrogenase, flavoprotein subunit (COG1053; EC 1.3.5.1): HMY34_RS01095 (WP_202717331.1, 595 aa), HMY34_RS11195 (WP_202715579.1, 675 aa)
- SdhB/FrdB, Succinate dehydrogenase, Fe-S protein subunit (COG0479; EC 1.3.5.1): HMY34_RS01100 (WP_202717332.1, 259 aa)
- TtdA, Fumarate hydratase class I, N-terminal domain (COG1951; EC 4.2.1.2): HMY34_RS00985 (WP_202717311.1, 505 aa)
- FumA, Fumarate hydratase class I, C-terminal domain (COG1838; EC 4.2.1.2): HMY34_RS00985 (WP_202717311.1, 505 aa)
Not found in this genome: FumC (COG0114), Mdh (COG0039), AllD (COG2055)

Pathway or system: TCA cycle.
